A KEGG organism pathway
Organism: Salvelinus namaycush (lake trout) (Eukaryotes > Animals > Fishes > other Teleostei)
Derived from the reference map by orthology, which does not show that the pathway is active here.

## Reaction sequence 1
1. [Protein]-L-serine => (Xyl)1 (Ser)1. UDP-D-xylose + [Protein]-L-serine <=> UDP + G00154 (R05925, EC 2.4.2.26). Catalysed by protein xylosyltransferase: 120033056, 120034165, 120035658, 120039335, 120040307, 120042410.
2. (Xyl)1 (Ser)1 => (Gal)1 (Xyl)1 (Ser)1. UDP-D-galactose + G00154 <=> UDP + G00155 (R05926, EC 2.4.1.133). Catalysed by xylosylprotein 4-beta-galactosyltransferase: 120047856, 120062522.
3. (Gal)1 (Xyl)1 (Ser)1 => (Gal)2 (Xyl)1 (Ser)1. UDP-D-galactose + G00155 <=> UDP + G00156 (R05927, EC 2.4.1.134). Catalysed by galactosylxylosylprotein 3-beta-galactosyltransferase: 120023840, 120064928.
4. (Gal)2 (Xyl)1 (Ser)1 => (Gal)2 (GlcA)1 (Xyl)1 (Ser)1. UDP-D-glucuronate + G00156 <=> UDP + G00157 (R05928, EC 2.4.1.135). Catalysed by galactosylgalactosylxylosylprotein 3-beta-glucuronosyltransferase 3: b3gat3 (120036529).

## Reaction sequence 2
1. (Gal)2 (GlcA)1 (Xyl)1 (Ser)1 => (Gal)2 (GalNAc)1 (GlcA)1 (Xyl)1 (Ser)1. UDP-N-acetyl-D-galactosamine + G00157 <=> UDP + G00158 (R05929, EC 2.4.1.174). Catalysed by chondroitin sulfate N-acetylgalactosaminyltransferase 1/2: csgalnact2 (120017519), 120026423, 120044206, 120046459, 120062799.
2. (Gal)2 (GalNAc)1 (GlcA)1 (Xyl)1 (Ser)1 => (Gal)2 (GalNAc)1 (GlcA)2 (Xyl)1 (Ser)1. UDP-D-glucuronate + G00158 <=> UDP + G00159 (R05931, EC 2.4.1.226). Catalysed by chondroitin polymerizing factor: 120058221, 120064440; chondroitin polymerizing factor 2: 120028083, 120051136; chondroitin sulfate synthase: 120026011, chsy1 (120049701).
3. (Gal)2 (GalNAc)1 (GlcA)2 (Xyl)1 (Ser)1 => (Gal)2 (GalNAc)2 (GlcA)2 (Xyl)1 (Ser)1. UDP-N-acetyl-D-galactosamine + G00159 <=> UDP + G00160 (R05932, EC 2.4.1.175). Catalysed by chondroitin polymerizing factor: 120058221, 120064440; chondroitin sulfate synthase: 120026011, chsy1.

## Further reactions
Chondroitin <=> Dermatan (R04104, EC 5.1.3.19). Catalysed by chondroitin-glucuronate 5-epimerase: 120019662, 120019927, 120023871, 120050671.

## Other genes on the map
120031813: carbohydrate sulfotransferase 11-like [K01017; EC 2.8.2.5]
chst11 (120049912): carbohydrate sulfotransferase 11 isoform X1 [K01017; EC 2.8.2.5]
120060985: carbohydrate sulfotransferase 11-like [K01017; EC 2.8.2.5]
120064276: carbohydrate sulfotransferase 11-like [K01017; EC 2.8.2.5]
120065413: carbohydrate sulfotransferase 11-like [K01017; EC 2.8.2.5]
120035675: carbohydrate sulfotransferase 3-like [K01020; EC 2.8.2.17]
120040873: carbohydrate sulfotransferase 3-like [K01020; EC 2.8.2.17]
120019079: dermatan/chondrotin sulfate uronyl 2-O-sulfotransferase UST [K03193; EC 2.8.2.-]
usta (120024428): dermatan/chondrotin sulfate uronyl 2-O-sulfotransferase UST [K03193; EC 2.8.2.-]
chst12a (120035386): carbohydrate sulfotransferase 12 isoform X1 [K04742; EC 2.8.2.5]
chst7 (120037585): carbohydrate sulfotransferase 7 [K04743; EC 2.8.2.17]
chst14 (120052590): carbohydrate sulfotransferase 14 [K08105; EC 2.8.2.35]
120017673: carbohydrate sulfotransferase 15-like isoform X1 [K08106; EC 2.8.2.33]
120045639: carbohydrate sulfotransferase 15-like [K08106; EC 2.8.2.33]

The pathway described above: Glycosaminoglycan biosynthesis - chondroitin sulfate / dermatan sulfate - Salvelinus namaycush (lake trout)
KEGG pathway snh00532
Class: Metabolism > Glycan biosynthesis and metabolism

Glycosaminoglycans (GAGs) are linear polysaccharide chains consisting of repeating disaccharide units and form proteglycans by covalently attaching to their core proteins. Chondroitin sulfate (CS) is a glycosaminoglycan with the disaccharide unit of beta-D-galactosamine (GalNAc) and beta-D-glucuronic acid (GlcA), and often modified with ester-linked sulfate at certain positions. Dermatan sulfate (DS) is a modified form of CS, in which a portion of D-glucuronate residues is epimerized to L-iduronates (IdoA). CS and DS are linked to serine residues in core proteins via a linkage tetrasaccharide formed by the transfer of xylose and three more residues. The assembly process of CS is initiated by transferring GalNAc residue to the linkage tetrasaccharide. The polymerization is catalyzed by bifunctional enzymes (chondroitin synthases) possessing both beta 1,3 glucuronosyltransferase and beta 1,4 N-acetylgalactosaminyltransferase activities. Chondroitin polymerization also requires the action of the chondroitin polymerizing factor. There are various O-sulfation patterns in CS and DS, where 4-O sulfation and 6-O sulfation of GalNAc and 2-O-sulfation of the uronic acids (GlcA / IdoA) are mainly found.

## Modules complete in this genome
Glycosaminoglycan biosynthesis, linkage tetrasaccharide (M00057)
Glycosaminoglycan biosynthesis, chondroitin sulfate backbone (M00058)
